# Predicted complex MECOM-ZBTB20
Organism: Homo sapiens
Complex Portal accession: CPX-16053

Components:
- MECOM (Histone-lysine N-methyltransferase MECOM, UniProt Q03112)
- ZBTB20 (Zinc finger and BTB domain-containing protein 20, UniProt Q9HC78)

hu.MAP: huMAP3_07714.1
Evidence: machine learning method evidence used in automatic assertion (ECO:0008004)